Organism: Azospirillum griseum. Proteins placed by automatic annotation (unreviewed entries).

Sub-pathway: glycine from L-serine
Step 1 of 1: glycine hydroxymethyltransferase (EC 2.1.2.1). Genes: glyA (EJ903_05520, A0A3S0K6W7), glyA (EJ903_00175, A0A3S0RC03)
  (6R)-5,10-methylene-5,6,7,8-tetrahydrofolate + glycine + H2O = (6S)-5,6,7,8-tetrahydrofolate + L-serine [RHEA:15481]

Pathway: glycine biosynthesis (amino-acid biosynthesis) in Azospirillum griseum.
